Heme biosynthesis in Desulfurococcaceae archaeon MEX13E-LK6-19

Genome GCA_029637525.1 (Crenarchaeota); 2 of 14 orthologous groups present.

- GlnS, Glutamyl-tRNA synthetase (COG0008; EC 6.1.1.17): J4526_04030 (WFO76020.1, 585 aa)
- FldA, Protoporphyrinogen IX dehydrogenase (menaquionone) (COG0716; EC 1.3.5.3): J4526_03720 (WFO75964.1, 178 aa)
Not found in this genome: HemA (COG0373), HemL (COG0001), HemB (COG0113), HemC (COG0181), HemD (COG1587), HemE (COG0407), HemF (COG0408), HemN (COG0635), HemY (COG1232), HemJ (COG1981), HemH (COG0276), CysG2 (COG1648)
